Organism: Marchantia polymorpha
Source: MapMan bin assignment (PLAZA 5.0)

Genes assigned to this bin (1):
- Mapoly0165s0012

MapMan bin: Protein biosynthesis > ribosome biogenesis > small ribosomal subunit (SSU) > SSU processome > pre-40S ribosomal subunit nuclear assembly > UtpB module > assembly factor (UTP6)
Identifier: 17.1.3.2.1.3.6
Parent bin: Protein biosynthesis > ribosome biogenesis > small ribosomal subunit (SSU) > SSU processome > pre-40S ribosomal subunit nuclear assembly > UtpB module
